# NOD-like receptor signaling pathway - Phasianus colchicus (Ring-necked pheasant)
KEGG pathway pcoc04621
Organism: Phasianus colchicus (Ring-necked pheasant) (Eukaryotes > Animals > Birds > Galliformes)
Derived from the reference map by orthology, which does not show that the pathway is active here.
Class: Organismal Systems > Immune system

Interactions and regulation (reference wiring, genes placed by orthology):
  SUGT1 activates NOD1.
  NOD1 activates ATG16L1 and RIPK2.
  ATG16L1 binds ATG5 and ATG12.
  ATG16L1 activates GABARAPL1 group (GABARAPL1, GABARAPL2, MAP1LC3C, MAP1LC3A, MAP1LC3B).
  ATG12 activates GABARAPL1 group.
  ATG5 binds ATG12.
  ATG5 activates GABARAPL1 group.
  RIPK2 activates TAB1/TAB2/TAB3 and TRAF3.
  TRAF3 activates IKBKE.
  IKBKE binds TBK1 and TANK.
  IKBKE activates IRF7 by phosphorylation.
  IRF7 activates 116239796 [IFNA]/116240988 [IFNA].
  TAB1/TAB2/TAB3 binds MAP3K7.
  MAP3K7 activates CHUK/IKBKB, MAPK1, MAPK10/MAPK9/MAPK8 and MAPK14 group (MAPK14, MAPK13, MAPK12, MAPK11) by phosphorylation.
  CHUK/IKBKB phosphorylates NFKBIA/NFKBIB.
  NFKBIA/NFKBIB dissociates from NFKB1.
  NFKB1 activates 116231323 [IL1B], IL18, IL6, 116231059 [IL8]/116231060 [IL8], 116227847 [CCL5] and 116238222 [CAMP]/116238282 [CAMP]/116238283 [CAMP].
  MAPK1 activates JUN by phosphorylation.
  JUN activates 116231323 [IL1B], IL18, IL6, 116231059 [IL8]/116231060 [IL8], 116227847 [CCL5] and 116238222 [CAMP]/116238282 [CAMP]/116238283 [CAMP].
  MAPK14 group activates JUN by phosphorylation.
  MAPK10/MAPK9/MAPK8 activates JUN by phosphorylation.
  SHARPIN/RNF31 activates RIPK2 by ubiquitination.
  XIAP activates RIPK2 by ubiquitination.
  BIRC2 activates RIPK2 by ubiquitination.
  CARD9 activates RIPK2.
  TRAF2/TRAF5/TRAF6 activates RIPK2.
  TNFAIP3 activates RIPK2.
  NLRX1 inhibits MAVS.
  MAVS activates TRAF3.
  ATP activates P2RX7.
  BCL2 inhibits 116241501 [NLRP1].
  BCL2L1 inhibits 116241501 [NLRP1].
  Calcium cation activates CASR/GPRC6A.
  CASR/GPRC6A activates PLCB1/PLCB4/PLCB2.
  PLCB1/PLCB4/PLCB2 activates D-myo-Inositol 1,4,5-trisphosphate.
  D-myo-Inositol 1,4,5-trisphosphate activates ITPR1/ITPR2/ITPR3.
  ITPR1/ITPR2/ITPR3 activates Calcium cation.
  RNASEL activates DHX33.
  DHX33 binds MAVS.
  MAVS binds MFN1/MFN2.
  CASP8/116233979 [CASP8] activates 116228215 [CASP1].
  CASP8/116233979 [CASP8] binds FADD.
  TLR4 activates TICAM1 and MYD88.
  TICAM1 activates IRF7.
  MYD88 activates IRAK4.
  IRAK4 binds TRAF6.
  116239796 [IFNA]/116240988 [IFNA] activates IFNAR1/IFNAR2.
  IFNAR1/IFNAR2 activates JAK1.
  JAK1 activates STAT1/STAT2.
  NAMPT activates CYBB.
  CYBB binds CYBA.
  L-Homocysteine activates CYBB.
  RIPK1 activates DNM1L.
  TXNIP binds TXN2/TXN.
  SUGT1 binds HSP90AA1/HSP90AB1.
  NFKBIA/NFKBIB activates NFKB1 by dissociation.
  116228215 [CASP1] activates 116231323 [IL1B] and IL18.
  116237874 [NLRP12] inhibits NFKB1.
  RHOA activates PKN2.
  STING1 activates TBK1.
  TBK1 activates IRF7 and NFKB1.
  NFKB1 activates 116239796 [IFNA]/116240988 [IFNA].

Genes:
  NOD1 (116227147): nucleotide-binding oligomerization domain-containing protein 1 [K08727]
  RIPK2 (116227588): receptor-interacting serine/threonine-protein kinase 2 [K08846; EC 2.7.11.1]
  CHUK (116234780): inhibitor of nuclear factor kappa-B kinase subunit alpha [K04467; EC 2.7.11.10]
  IKBKB (116234507): inhibitor of nuclear factor kappa-B kinase subunit beta [K07209; EC 2.7.11.10]
  NFKBIB (116237787): NF-kappa-B inhibitor beta [K02581]
  NFKBIA (116229367): NF-kappa-B inhibitor alpha [K04734]
  NFKB1 (116238905): nuclear factor NF-kappa-B p105 subunit isoform X1 [K02580]
  116231323: interleukin-1 receptor antagonist protein-like [K04519]
  IL18 (116233212): interleukin-18 [K05482]
  IL6 (116227028): interleukin-6 [K05405]
  116231059: interleukin-8-like [K10030]
  116231060: interleukin-8 isoform X1 [K10030]
  116227847: C-C motif chemokine 5-like isoform X1 [K12499]
  116238222: cathelicidin-3 [K13916]
  116238282: cathelicidin-2 [K13916]
  116238283: cathelicidin-1 [K13916]
  116235652: antimicrobial peptide THP2 [K21100]
  MAP3K7 (116240737): mitogen-activated protein kinase kinase kinase 7 isoform X1 [K04427; EC 2.7.11.25]
  TAB1 (116233362): TGF-beta-activated kinase 1 and MAP3K7-binding protein 1 [K04403]
  TAB2 (116241586): TGF-beta-activated kinase 1 and MAP3K7-binding protein 2 [K04404]
  TAB3 (116232725): TGF-beta-activated kinase 1 and MAP3K7-binding protein 3 isoform X1 [K12793]
  MAPK1 (116228725): mitogen-activated protein kinase 1 isoform X1 [K04371; EC 2.7.11.24]
  MAPK10 (116231100): mitogen-activated protein kinase 10 isoform X1 [K04440; EC 2.7.11.24]
  MAPK9 (116232182): mitogen-activated protein kinase 9 isoform X1 [K04440; EC 2.7.11.24]
  MAPK8 (116238149): mitogen-activated protein kinase 8 isoform X1 [K04440; EC 2.7.11.24]
  MAPK14 (116238776): mitogen-activated protein kinase 14 isoform X1 [K04441; EC 2.7.11.24]
  MAPK13 (116238777): mitogen-activated protein kinase 13 [K04441; EC 2.7.11.24]
  MAPK12 (116243637): mitogen-activated protein kinase 12 [K04441; EC 2.7.11.24]
  MAPK11 (116243644): mitogen-activated protein kinase 11 [K04441; EC 2.7.11.24]
  JUN (116235320): transcription factor AP-1 [K04448]
  ATG16L1 (116236368): autophagy-related protein 16-1 isoform X1 [K17890]
  ATG5 (116240764): autophagy protein 5 [K08339]
  ATG12 (116236228): ubiquitin-like protein ATG12 isoform X1 [K08336]
  GABARAPL1 (116239862): gamma-aminobutyric acid receptor-associated protein-like 1 [K08341]
  GABARAPL2 (116244055): gamma-aminobutyric acid receptor-associated protein-like 2 [K08341]
  MAP1LC3C (116228546): microtubule-associated proteins 1A/1B light chain 3C [K10435]
  MAP1LC3A (116236853): microtubule-associated proteins 1A/1B light chain 3A [K10435]
  MAP1LC3B (116243934): microtubule-associated proteins 1A/1B light chain 3B [K10435]
  SUGT1 (116244213): protein SGT1 homolog [K12795]
  SHARPIN (116239376): sharpin isoform X1 [K10630; EC 2.3.2.31]
  RNF31 (116239783): E3 ubiquitin-protein ligase RNF31-like isoform X1 [K11974; EC 2.3.2.31]
  XIAP (116234903): E3 ubiquitin-protein ligase XIAP [K04725; EC 2.3.2.27]
  ERBIN (116241003): erbin isoform X1 [K12796]
  BIRC2 (116230614): baculoviral IAP repeat-containing protein 2 [K16060]
  TRAF2 (116234112): TNF receptor-associated factor 2 isoform X1 [K03173; EC 2.3.2.27]
  TRAF5 (116230246): TNF receptor-associated factor 5 [K09849]
  TRAF6 (116229116): TNF receptor-associated factor 6 [K03175; EC 2.3.2.27]
  CARD9 (116234333): caspase recruitment domain-containing protein 9 [K12794]
  TNFAIP3 (116240637): tumor necrosis factor alpha-induced protein 3 isoform X1 [K11859; EC 3.4.19.12]
  MAVS (116225681): mitochondrial antiviral-signaling protein [K12648]
  TRAF3 (116228830): TNF receptor-associated factor 3 isoform X1 [K03174]
  TBK1 (116226617): serine/threonine-protein kinase TBK1 [K05410; EC 2.7.11.10]
  IKBKE (116236999): inhibitor of nuclear factor kappa-B kinase subunit epsilon [K07211; EC 2.7.11.10]
  TANK (116232924): TRAF family member-associated NF-kappa-B activator [K12650]
  IRF7 (116239026): interferon regulatory factor 7 [K09447]
  116239796: interferon alpha-2-like [K05414]
  116240988: interferon [K05414]
  NLRX1 (116233128): NLR family member X1 isoform X1 [K12653]
  ANTXR2 (116231083): anthrax toxin receptor 2 [K20909]
  ANTXRL (116238176): anthrax toxin receptor-like [K20909]
  ANTXR1 (116238365): anthrax toxin receptor 1 [K20909]
  116241501: NACHT, LRR and PYD domains-containing protein 1b allele 2-like isoform X1 [K12798]
  116228215: caspase-1-like isoform X1 [K01370; EC 3.4.22.36]
  BCL2 (116226390): apoptosis regulator Bcl-2 [K02161]
  BCL2L1 (116226139): bcl-2-like protein 1 [K04570]
  CTSB (116235584): cathepsin B [K01363; EC 3.4.22.1]
  PANX1 (116244441): pannexin-1 isoform X1 [K03443]
  P2RX7 (116228296): P2X purinoceptor 7-like [K05220]
  TRPM2 (116230970): transient receptor potential cation channel subfamily M member 2 [K04977; EC 3.6.1.13]
  TRPM7 (116225332): transient receptor potential cation channel subfamily M member 7 [K04982; EC 2.7.11.1]
  116228019: transient receptor potential cation channel subfamily V member 2-like isoform X1 [K04971]
  CASR (116239989): extracellular calcium-sensing receptor [K04612]
  GPRC6A (116240422): G-protein coupled receptor family C group 6 member A [K04622]
  PLCB1 (116231881): 1-phosphatidylinositol 4,5-bisphosphate phosphodiesterase beta-1 [K05858; EC 3.1.4.11]
  PLCB4 (116231958): 1-phosphatidylinositol 4,5-bisphosphate phosphodiesterase beta-4 [K05858; EC 3.1.4.11]
  PLCB2 (116237964): 1-phosphatidylinositol 4,5-bisphosphate phosphodiesterase beta-2 [K05858; EC 3.1.4.11]
  ITPR1 (116236726): inositol 1,4,5-trisphosphate receptor type 1 [K04958]
  ITPR2 (116231423): inositol 1,4,5-trisphosphate receptor type 2 isoform X1 [K04959]
  ITPR3 (116236926): inositol 1,4,5-trisphosphate receptor type 3 [K04960]
  VDAC1 (116232222): voltage-dependent anion-selective channel protein 1 [K05862]
  VDAC2 (116235073): voltage-dependent anion-selective channel protein 2 isoform X1 [K15040]
  VDAC3 (116234508): voltage-dependent anion-selective channel protein 3 isoform X1 [K15041]
  MCU (116235053): calcium uniporter protein, mitochondrial isoform X1 [K20858]
  RNASEL (116230459): 2-5A-dependent ribonuclease [K01165]
  DHX33 (116228173): ATP-dependent RNA helicase DHX33 [K17820; EC 5.6.2.6]
  MFN1 (116243401): mitofusin-1 isoform X1 [K21356; EC 3.6.5.-]
  MFN2 (116242531): mitofusin-2 isoform X1 [K06030; EC 3.6.5.-]
  RIPK1 (116226413): receptor-interacting serine/threonine-protein kinase 1 isoform X1 [K02861; EC 2.7.11.1]
  DNM1L (116226833): dynamin-1-like protein isoform X1 [K17065; EC 3.6.5.5]
  NAMPT (116231910): nicotinamide phosphoribosyltransferase isoform X1 [K03462; EC 2.4.2.12]
  CYBB (116229838): cytochrome b-245 heavy chain [K21421; EC 1.-.-.-]
  CYBA (116243722): cytochrome b-245 light chain [K08009]
  TXNIP (116239141): thioredoxin-interacting protein [K20910]
  TXN2 (116233295): thioredoxin, mitochondrial [K03671]
  TXN (116238572): thioredoxin [K03671]
  NEK7 (116230559): serine/threonine-protein kinase Nek7 [K20876; EC 2.7.11.34]
  BRCC3 (116229583): lys-63-specific deubiquitinase BRCC36 [K11864; EC 3.4.19.-]
  HSP90AA1 (116228840): heat shock protein HSP 90-alpha [K04079]
  HSP90AB1 (116229414): heat shock protein HSP 90-beta isoform X1 [K04079]
  116228385: caspase recruitment domain-containing protein 8-like [K12801]
  116228386: uncharacterized protein LOC116228386 isoform X1 [K12801]
  PSTPIP1 (116244573): proline-serine-threonine phosphatase-interacting protein 1 [K12804]
  CASP8 (116233978): caspase-8-like [K04398; EC 3.4.22.61]
  116233979: caspase-8-like [K04398; EC 3.4.22.61]
  FADD (116229092): FAS-associated death domain protein [K02373]
  116237874: NACHT, LRR and PYD domains-containing protein 12-like isoform X1 [K20865]
  PRKCD (116232318): protein kinase C delta type isoform X1 [K06068; EC 2.7.11.13]
  TP53BP1 (116225544): TP53-binding protein 1 isoform X1 [K20915]
  RHOA (116240932): transforming protein RhoA isoform X1 [K04513]
  PKN2 (116243523): serine/threonine-protein kinase N2 [K23691; EC 2.7.11.13]
  YWHAE (116228100): 14-3-3 protein epsilon isoform X1 [K06630]
  116230132: guanylate-binding protein 1-like [K20899]
  116234927: guanylate-binding protein 1-like [K20899]
  116238962: LOW QUALITY PROTEIN: guanylate-binding protein 5-like [K20899]
  116240975: guanylate-binding protein 1-like isoform X1 [K20899]
  IFNAR1 (116241989): interferon alpha/beta receptor 1 [K05130]
  IFNAR2 (116242002): interferon alpha/beta receptor 2 isoform X1 [K05131]
  JAK1 (116235600): tyrosine-protein kinase JAK1 [K11217; EC 2.7.10.2]
  STAT1 (116235961): signal transducer and activator of transcription 1-alpha/beta [K11220]
  STAT2 (116239827): signal transducer and activator of transcription 2 isoform X1 [K11221]
  TLR4 (116234179): toll-like receptor 4 [K10160]
  TICAM1 (116235677): TIR domain-containing adapter molecule 1 [K05842]
  MYD88 (116238234): LOW QUALITY PROTEIN: myeloid differentiation primary response protein MyD88 [K04729]
  IRAK4 (116226644): interleukin-1 receptor-associated kinase 4 [K04733; EC 2.7.11.1]
  STING1 (116237731): stimulator of interferon genes protein [K12654]
